Pathway: beta-Alanine metabolism - Cohnella cholangitidis
KEGG pathway cchl00410
Organism: Cohnella cholangitidis (Prokaryotes > Bacteria > Bacilli > Cohnella)
Genes are placed on KEGG's reference pathway by orthology. The organism may not use every step.
Only part of this genome's gene assignments is listed here.
Class: Metabolism > Metabolism of other amino acids

## Reactions
3-Aminopropanal => beta-Alanine. 3-Aminopropanal + NAD+ + H2O <=> beta-Alanine + NADH + H+ (R00904, EC 1.2.1.3). Catalysed by aldehyde dehydrogenase (NAD+): FPL14_08005.
4-Aminobutyraldehyde => 4-Aminobutanoate. 4-Aminobutyraldehyde + NAD+ + H2O <=> 4-Aminobutanoate + NADH + H+ (R02549, EC 1.2.1.3). Catalysed by aldehyde dehydrogenase (NAD+): FPL14_08005.
